Organism: Phtheirospermum japonicum. Proteins placed by automatic annotation (unreviewed entries).

Other members. Genes: PHJA_001149300 (A0A830C406), PHJA_002107800 (A0A830CFX4)

Pathway: dimethylallyl diphosphate biosynthesis (isoprenoid biosynthesis) in Phtheirospermum japonicum.
